Proline degradation in Agarivorans gilvus WH0801

Genome GCF_001420915.1 (Gammaproteobacteria); 2 of 2 orthologous groups present.

- AdhE, Succinate-semialdehyde dehydrogenase (COG1012; EC 1.2.1.16): AR383_RS01650 (WP_055731557.1, 485 aa), AR383_RS03350 (WP_055731843.1, 453 aa), AR383_RS05890 (WP_055732303.1, 506 aa), AR383_RS09525 (WP_083481563.1, 464 aa), AR383_RS09560 (WP_055732925.1, 489 aa), AR383_RS10670 (WP_055733117.1, 498 aa), AR383_RS11455 (WP_055733265.1, 482 aa), AR383_RS12970 (WP_055733513.1, 496 aa), AR383_RS20225 (WP_055734762.1, 891 aa)
  (1) succinate semialdehyde + NADP(+) + H2O = succinate + NADPH + 2 H(+). (2) succinate semialdehyde + NAD(+) + H2O = succinate + NADH + 2 H(+)
- PutA, Proline dehydrogenase (COG0506; EC 1.5.5.2): AR383_RS20440 (WP_055734802.1, 1050 aa)
  L-proline + a quinone = (S)-1-pyrroline-5-carboxylate + a quinol + H(+)
